Organism: Salvia bowleyana
Source: MapMan bin assignment (PLAZA 5.0)

Nucleobase cation transporter (2):
SalBow3G1392, SalBow3G1081

MapMan bin: Solute transport > carrier-mediated transport > APC superfamily > NCS-1 family
Identifier: 24.2.3.2
Parent bin: Solute transport > carrier-mediated transport > APC superfamily
Child terms with annotated genes: Solute transport > carrier-mediated transport > APC superfamily > NCS-1 family > nucleobase cation transporter (PLUTO) (2)
